# Flagellar assembly - Campylobacter iguaniorum
KEGG pathway caj02040
Organism: Campylobacter iguaniorum (Prokaryotes > Bacteria > Campylobacterota > Campylobacter)
Projected from a reference pathway through KEGG orthologs, so not all of it need apply to this organism.
Class: Cellular Processes > Cell motility

Genes:
fliE (CIG1485E_0756): flagellar proximal rod protein [K02408]
fliF (CIG1485E_0281): flagellar MS-ring protein [K02409]
fliG (CIG1485E_0280): flagellar motor switch protein [K02410]
fliH (CIG1485E_0279): flagellar export apparatus, flagellar assembly protein FliH [K02411]
fliI (CIG1485E_1590): flagellar export apparatus, flagellum-specific ATP synthase FliI [K02412; EC 7.4.2.8]
fliK (CIG1485E_0012): flagellar hook-length control protein [K02414]
fliL (CIG1485E_1028): flagellar basal body-associated protein [K02415]
fliM (CIG1485E_1462): flagellar motor switch protein [K02416]
fliN (CIG1485E_0415): flagellar motor switch protein [K02417]
fliY (CIG1485E_1463): flagellar motor switch protein [K02417]
fliP (CIG1485E_0804): flagellar export apparatus, flagellar biosynthetic protein FliP [K02419]
fliQ (CIG1485E_0215): flagellar export apparatus, flagellar basal body protein FliQ [K02420]
fliR (CIG1485E_1435): flagellar export apparatus, flagellar biosynthetic protein FliR [K02421]
flhA (CIG1485E_1143): flagellar export apparatus, flagellar biosynthetic protein FlhA [K02400]
flhB (CIG1485E_0356): flagellar export apparatus, flagellar biosynthetic protein FlhB [K02401]
flgA (CIG1485E_0849): flagellar basal body P-ring biosynthesis protein [K02386]
flgB (CIG1485E_0758): flagellar proximal rod protein [K02387]
flgC (CIG1485E_0757): flagellar proximal rod protein [K02388]
flgD (CIG1485E_0011): flagellar hook assembly protein [K02389]
flgE (CIG1485E_0010): flagellar hook protein [K02390]
flgE2 (CIG1485E_1647): flagellar hook protein, epsilonproteobacterial variant [K02390]
flgG2 (CIG1485E_0665): flagellar basal body rod protein [K02391]
flgG (CIG1485E_0666): flagellar basal body rod protein [K02392]
flgH (CIG1485E_1060): flagellar L-ring protein [K02393]
flgI (CIG1485E_0506): flagellar P-ring protein [K02394]
CIG1485E_0507: hypothetical protein, possible flagellar protein FlgJ [K02395]
flgK (CIG1485E_0510): flagellar hook-associated protein [K02396]
flgL (CIG1485E_0956): flagellar hook-associated protein [K02397]
flgP (CIG1485E_0405): LPP20 family lipoprotein [K09860]
flgQ (CIG1485E_0406): flagellar-associated protein FlgQ [K24346]
flaA (CIG1485E_1539): flagellin [K02406]
flaB (CIG1485E_1540): flagellin [K02406]
flaC (CIG1485E_0663): flagellar secreted protein [K02406]
fliD (CIG1485E_0502): flagellar filament cap protein [K02407]
fliS (CIG1485E_0501): flagellar protein FliS [K02422]
motA (CIG1485E_0245): flagellar motor protein [K02556]
motB (CIG1485E_0246): flagellar motor protein [K02557]
CIG1485E_0660: hypothetical protein (OmpA/MotB domain) [K02557]
CIG1485E_1092: amino acid ABC transporter, periplasmic cysteine-binding protein [K02424]
rpoD (CIG1485E_0664): RNA polymerase sigma70 factor [K03086]
rpoN (CIG1485E_0836): RNA polymerase sigma54 factor [K03092]
fliA (CIG1485E_1461): RNA polymerase sigma28 factor [K02405]
